Organism: Olivibacter domesticus. Proteins placed by automatic annotation (unreviewed entries).

Sub-pathway: L-glutamate 5-semialdehyde from L-glutamate
Step 1 of 2: glutamate 5-kinase (EC 2.7.2.11). Genes: proB (SAMN05661044_00255, A0A1H7H1E7), proB (SAMN05661044_00821, A0A1H7IT87)
  L-glutamate + ATP = L-glutamyl 5-phosphate + ADP [RHEA:14877]
Step 2 of 2: glutamate-5-semialdehyde dehydrogenase (EC 1.2.1.41). Genes: proA (SAMN05661044_00820, A0A1H7IUX6)
  L-glutamate 5-semialdehyde + phosphate + NADP(+) = L-glutamyl 5-phosphate + NADPH + H(+) [RHEA:19541]

Sub-pathway: L-proline from L-glutamate 5-semialdehyde
Step 1 of 1: pyrroline-5-carboxylate reductase (EC 1.5.1.2). Genes: proC (SAMN05661044_00254, A0A1H7H1I5), proC (SAMN05661044_03639, A0A1H7TRB1)
  L-proline + NAD(+) = (S)-1-pyrroline-5-carboxylate + NADH + 2 H(+) [RHEA:14105]
  L-proline + NADP(+) = (S)-1-pyrroline-5-carboxylate + NADPH + 2 H(+) [RHEA:14109]

Pathway: L-proline biosynthesis (amino-acid biosynthesis) in Olivibacter domesticus.
